Protein modification > phosphorylation > ABC1K protein kinase activities > photosynthetic-specific clade > subgroup-5 protein kinase
Solanum tuberosum, MapMan bin assignment (Mercator4 v7, UniTato)

Identifier: 18.4.8.1.3
Parent bin: Protein modification > phosphorylation > ABC1K protein kinase activities > photosynthetic-specific clade

Genes assigned to this bin (16):
- Soltu.DM.01G025690
- Soltu.DM.03G013510
- Soltu.DM.03G024340
- Soltu.DM.04G003810
- Soltu.DM.04G003870
- Soltu.DM.04G018720
- Soltu.DM.04G022860
- Soltu.DM.04G028260
- Soltu.DM.04G038270
- Soltu.DM.06G009150
- Soltu.DM.07G005020
- Soltu.DM.07G015200
- Soltu.DM.08G018160
- Soltu.DM.08G018800
- Soltu.DM.08G019030
- Soltu.DM.09G028630
